Organism: Flammeovirga agarivorans. Proteins placed by automatic annotation (unreviewed entries).

Other members. Genes: HGP29_08490 (A0A7X8SJ95)

Pathway: purine nucleoside salvage (purine metabolism) in Flammeovirga agarivorans.
